# Glycerophospholipid metabolism - Mesorhizobium onobrychidis
KEGG pathway moh00564
Organism: Mesorhizobium onobrychidis (Prokaryotes > Bacteria > Alphaproteobacteria > Mesorhizobium)
The steps and any description are KEGG's general ones. This genome's genes are matched to them by orthology.
Class: Metabolism > Lipid metabolism

[Phosphatidylcholine (PC) biosynthesis, PE => PC (module M00091, complete in this genome)]
1. Phosphatidylethanolamine => Phosphatidyl-N-methylethanolamine. S-Adenosyl-L-methionine + Phosphatidylethanolamine <=> S-Adenosyl-L-homocysteine + Phosphatidyl-N-methylethanolamine (R02056, EC 2.1.1.17). Catalysed by phosphatidylethanolamine/phosphatidyl-N-methylethanolamine N-methyltransferase: IHQ72_03100, IHQ72_34870.
2. Phosphatidyl-N-methylethanolamine => Phosphatidyl-N-dimethylethanolamine. S-Adenosyl-L-methionine + Phosphatidyl-N-methylethanolamine <=> S-Adenosyl-L-homocysteine + Phosphatidyl-N-dimethylethanolamine (R03424, EC 2.1.1.71). Catalysed by phosphatidylethanolamine/phosphatidyl-N-methylethanolamine N-methyltransferase: IHQ72_03100, IHQ72_34870.
3. Phosphatidyl-N-dimethylethanolamine => Phosphatidylcholine. S-Adenosyl-L-methionine + Phosphatidyl-N-dimethylethanolamine <=> S-Adenosyl-L-homocysteine + Phosphatidylcholine (R01320, EC 2.1.1.71). Catalysed by phosphatidylethanolamine/phosphatidyl-N-methylethanolamine N-methyltransferase: IHQ72_03100, IHQ72_34870.

[Phosphatidylethanolamine (PE) biosynthesis, PA => PS => PE (module M00093, complete in this genome)]
1. Phosphatidate => CDP-diacylglycerol. CTP + Phosphatidate <=> Diphosphate + CDP-diacylglycerol (R01799, EC 2.7.7.41). Catalysed by phosphatidate cytidylyltransferase: IHQ72_15455, IHQ72_20680.
2. CDP-diacylglycerol => Phosphatidylserine. CDP-diacylglycerol + L-Serine <=> CMP + Phosphatidylserine (R01800, EC 2.7.8.8). Catalysed by CDP-diacylglycerol---serine O-phosphatidyltransferase: pssA (IHQ72_25950), IHQ72_34600.
3. Phosphatidylserine => Phosphatidylethanolamine. Phosphatidylserine <=> Phosphatidylethanolamine + CO2 (R02055, EC 4.1.1.65). Catalysed by phosphatidylserine decarboxylase: IHQ72_25955.

[Further reactions]
- 1,2-Diacyl-sn-glycerol => Phosphatidate. ATP + 1,2-Diacyl-sn-glycerol <=> ADP + Phosphatidate (R02240, EC 2.7.1.107). Catalysed by diacylglycerol kinase (ATP): IHQ72_19980.
- 1,2-Diacyl-sn-glycerol => Diacylglycerylhomoserine. 1,2-Diacyl-sn-glycerol + S-Adenosyl-L-methionine <=> Diacylglycerylhomoserine + 5'-Methylthioadenosine (R09072). Catalysed by S-adenosylmethionine-diacylglycerol 3-amino-3-carboxypropyl transferase: IHQ72_16785.
- Diacylglycerylhomoserine => Diacylglyceryl-N,N,N-trimethylhomoserine. Diacylglycerylhomoserine + 3 S-Adenosyl-L-methionine <=> Diacylglyceryl-N,N,N-trimethylhomoserine + 3 S-Adenosyl-L-homocysteine (R09073). Catalysed by S-adenosylmethionine-diacylgycerolhomoserine-N-methlytransferase: IHQ72_16780.
- sn-Glycero-3-phosphocholine => sn-Glycerol 3-phosphate + Choline. sn-Glycero-3-phosphocholine + H2O <=> Choline + sn-Glycerol 3-phosphate (R01030, EC 3.1.4.46). Catalysed by glycerophosphoryl diester phosphodiesterase: IHQ72_23860.
- sn-Glycerol 3-phosphate <=> Glycerone phosphate. sn-Glycerol 3-phosphate + NAD+ <=> Glycerone phosphate + NADH + H+ (R00842, EC 1.1.1.94). Catalysed by glycerol-3-phosphate dehydrogenase (NAD(P)+): IHQ72_04705.
- 1-Acyl-sn-glycerol 3-phosphate => Phosphatidate. Phosphatidate + CoA <=> 1-Acyl-sn-glycerol 3-phosphate + Acyl-CoA (R02241, EC 2.3.1.51). Catalysed by 1-acyl-sn-glycerol-3-phosphate acyltransferase: IHQ72_07370.
- Glycerone phosphate => sn-Glycerol 1-phosphate. sn-Glycerol 1-phosphate + NAD+ <=> Glycerone phosphate + NADH + H+ (R05679, EC 1.1.1.261). Catalysed by glycerol-1-phosphate dehydrogenase [NAD(P)+]: IHQ72_30160.
- Glycerone phosphate => sn-Glycerol 1-phosphate. sn-Glycerol 1-phosphate + NADP+ <=> Glycerone phosphate + NADPH + H+ (R05680, EC 1.1.1.261). Catalysed by glycerol-1-phosphate dehydrogenase [NAD(P)+]: IHQ72_30160.
- sn-Glycerol 3-phosphate <=> Glycerone phosphate. sn-Glycerol 3-phosphate + NADP+ <=> Glycerone phosphate + NADPH + H+ (R00844, EC 1.1.1.94). Catalysed by glycerol-3-phosphate dehydrogenase (NAD(P)+): IHQ72_04705.
- sn-Glycerol 3-phosphate <=> Glycerone phosphate. sn-Glycerol 3-phosphate + FAD <=> Glycerone phosphate + FADH2 (R00848, EC 1.1.5.3). Catalysed by glycerol-3-phosphate dehydrogenase: IHQ72_10585, glpD (IHQ72_20425), IHQ72_28390.
- sn-Glycerol 3-phosphate => 1-Acyl-sn-glycerol 3-phosphate. Acyl phosphate + sn-Glycerol 3-phosphate <=> 1-Acyl-sn-glycerol 3-phosphate + Orthophosphate (R12241, EC 2.3.1.275). Catalysed by acyl phosphate:glycerol-3-phosphate acyltransferase: plsY (IHQ72_20505).
- sn-Glycero-3-phosphoethanolamine => Ethanolamine + sn-Glycerol 3-phosphate. sn-Glycero-3-phosphoethanolamine + H2O <=> Ethanolamine + sn-Glycerol 3-phosphate (R01470, EC 3.1.4.46). Catalysed by glycerophosphoryl diester phosphodiesterase: IHQ72_23860.
- 2-Acyl-sn-glycero-3-phosphoethanolamine => Phosphatidylethanolamine. Acyl-[acyl-carrier protein] + 2-Acyl-sn-glycero-3-phosphoethanolamine <=> Acyl-carrier protein + Phosphatidylethanolamine (R04864, EC 2.3.1.40). Catalysed by acyl-[acyl-carrier-protein]-phospholipid O-acyltransferase / long-chain-fatty-acid--[acyl-carrier-protein] ligase: IHQ72_25940.
- CDP-diacylglycerol => Phosphatidylglycerophosphate. CDP-diacylglycerol + sn-Glycerol 3-phosphate <=> CMP + Phosphatidylglycerophosphate (R01801, EC 2.7.8.5). Catalysed by CDP-diacylglycerol---glycerol-3-phosphate 3-phosphatidyltransferase: pgsA (IHQ72_25650).
- CDP-diacylglycerol + Phosphatidylglycerol => Cardiolipin. Phosphatidylglycerol + CDP-diacylglycerol <=> Cardiolipin + CMP (R02030, EC 2.7.8.41). Catalysed by cardiolipin synthase (CMP-forming): IHQ72_25500.
- Phosphatidylglycerol => Cardiolipin. 2 Phosphatidylglycerol <=> Cardiolipin + Glycerol (R07390, EC 2.7.8.-). Catalysed by cardiolipin synthase A/B: IHQ72_21755.
- CDP-diacylglycerol => Phosphatidylcholine. CDP-diacylglycerol + Choline <=> CMP + Phosphatidylcholine (R05794, EC 2.7.8.24). Catalysed by phosphatidylcholine synthase: IHQ72_21540.

[Other genes on the map]
- IHQ72_10215: alpha/beta hydrolase [K01048; EC 3.1.1.5]
- IHQ72_34455: alpha/beta hydrolase [K01048; EC 3.1.1.5]
- IHQ72_27760: phosphatidylglycerophosphatase

[Modules complete in this genome]
- Phosphatidylcholine (PC) biosynthesis, PE => PC (M00091)
- Phosphatidylethanolamine (PE) biosynthesis, PA => PS => PE (M00093)
